Aromatic Compounds Degradation, B Ketoadipate pathway in Streptomyces olivochromogenes DSM 40451
Subsystem of EMBL GEMs Streptomyces olivochromogenes DSM 40451, a genome-scale metabolic model of Streptomyces olivochromogenes DSM 40451. It holds 13 reactions and 13 genes.
The model file names no subsystems; reactions are grouped by the subsystem or pathway that their identifiers have in BiGG, VMH, KEGG or MetaCyc, so a group may be only a fragment of its pathway.

reaction | equation | compartment | EC | gene rule | PMID
4 hydroxybenzoate NADPHoxygen oxidoreductase  3 hydroxylating | 4-Hydroxybenzoate + H+ + NADPH + O2 => H2O + NADP+ + 3,4-Dihydroxybenzoate | cytosol | 1.14.13.33 | WP_067376143.1 | -
Protocatechuate 3 4 dioxygenase | O2 + 3,4-Dihydroxybenzoate => 2 H+ + Cis,cis-Butadiene-1,2,4-tricarboxylate | cytosol | 1.13.11.3 | WP_067361462.1 and WP_067361464.1 | -
MUCCY kt | H+ + Cis,cis-Butadiene-1,2,4-tricarboxylate => 4-Carboxymuconolactone | cytosol | 5.5.1.2 | WP_067361466.1 | -
4CMLCL kt | H+ + 4-Carboxymuconolactone => CO2 + 5-Oxo-4,5-dihydrofuran-2-acetate | cytosol | 4.1.1.44 | WP_067362465.1 | -
Mucolactone isomerase | Mucolactone <=> 5-Oxo-4,5-dihydrofuran-2-acetate | cytosol | 5.3.3.4 | - | -
3-oxoadipate enol-lactone hydrolase | H2O + 5-Oxo-4,5-dihydrofuran-2-acetate => H+ + 3-Oxoadipate | cytosol | 3.1.1.24 | WP_067362465.1 | -
Benzoate 1,2-dioxygenase | H+ + NADH + O2 + Benzoate => NAD+ + Cis-1,2-Dihydroxycyclohexa-3,5-diene-1-carboxylate | cytosol | 1.14.12.10 | - | -
1,2-dihydrodihydroxybenzoate dehydrogenase | NAD+ + Cis-1,2-Dihydroxycyclohexa-3,5-diene-1-carboxylate => CO2 + NADH + Catechol | cytosol | 1.3.1.25 | WP_067372701.1 or WP_067378290.1 | -
Catechol 1,2-dioxygenase; | O2 + Catechol => 2 H+ + Cis,cis-Muconate | cytosol | 1.13.11.1 | WP_067375036.1 | -
Muconate cycloisomerase | H+ + Cis,cis-Muconate <=> Mucolactone | cytosol | 5.5.1.1 | WP_096239952.1 | -
Dehydroshikimate dehydratase | 3-Dehydroshikimate => H2O + 3,4-Dihydroxybenzoate | cytosol | 4.2.1.118 | WP_067361676.1 | -
VanillinNAD oxidoreductase | H2O + NAD+ + Vanillin => 2 H+ + NADH + Vanillate | cytosol | 1.2.1.67 | WP_067378053.1 | -
Vanillateoxygen oxidoreductase  demethylating | H+ + NADH + O2 + Vanillate => Formaldehyde + H2O + NAD+ + 3,4-Dihydroxybenzoate | cytosol | 1.14.13.82 | WP_067361530.1 and WP_067361537.1 | -

Genes: WP_067362465.1, WP_067376143.1, WP_067372701.1, WP_067378290.1, WP_067375036.1, WP_067361676.1, WP_096239952.1, WP_067361466.1, WP_067361462.1, WP_067361464.1, WP_067378053.1, WP_067361530.1, WP_067361537.1